A KEGG organism pathway
Organism: Caminibacter mediatlanticus (Prokaryotes > Bacteria > Campylobacterota > Caminibacter)
Projected from a reference pathway through KEGG orthologs, so not all of it need apply to this organism.

Genes:
FE773_06260: S1 RNA-binding domain-containing protein [K02945]
rpsB (FE773_03170): 30S ribosomal protein S2 [K02967]
rpsC (FE773_01950): 30S ribosomal protein S3 [K02982]
rpsD (FE773_01565): 30S ribosomal protein S4 [K02986]
FE773_02005: 30S ribosomal protein S5 [K02988]
FE773_03840: 30S ribosomal protein S6 [K02990]
rpsG (FE773_00040): 30S ribosomal protein S7 [K02992]
rpsH (FE773_01990): 30S ribosomal protein S8 [K02994]
rpsI (FE773_02960): 30S ribosomal protein S9 [K02996]
rpsJ (FE773_01915): 30S ribosomal protein S10 [K02946]
rpsK (FE773_01560): 30S ribosomal protein S11 [K02948]
FE773_00045: 30S ribosomal protein S12 [K02950]
rpsM (FE773_01555): 30S ribosomal protein S13 [K02952]
FE773_01985: type Z 30S ribosomal protein S14 [K02954]
rpsO (FE773_06505): 30S ribosomal protein S15 [K02956]
rpsP (FE773_08265): 30S ribosomal protein S16 [K02959]
rpsQ (FE773_01965): 30S ribosomal protein S17 [K02961]
rpsR (FE773_03850): 30S ribosomal protein S18 [K02963]
rpsS (FE773_01940): 30S ribosomal protein S19 [K02965]
FE773_04665: 30S ribosomal protein S20 [K02968]
rpsU (FE773_08850): 30S ribosomal protein S21 [K02970]
FE773_00070: 50S ribosomal protein L1 [K02863]
rplB (FE773_01935): 50S ribosomal protein L2 [K02886]
FE773_01920: 50S ribosomal protein L3 [K02906]
rplD (FE773_01925): 50S ribosomal protein L4 [K02926]
rplE (FE773_01980): 50S ribosomal protein L5 [K02931]
FE773_01995: 50S ribosomal protein L6 [K02933]
FE773_00060: 50S ribosomal protein L7/L12 [K02935]
FE773_03480: 50S ribosomal protein L9 [K02939]
FE773_00065: 50S ribosomal protein L10 [K02864]
rplK (FE773_00075): 50S ribosomal protein L11 [K02867]
rplM (FE773_02955): 50S ribosomal protein L13 [K02871]
rplN (FE773_01970): 50S ribosomal protein L14 [K02874]
FE773_02010: 50S ribosomal protein L15 [K02876]
rplP (FE773_01955): 50S ribosomal protein L16 [K02878]
FE773_01575: 50S ribosomal protein L17 [K02879]
FE773_02000: 50S ribosomal protein L18 [K02881]
rplS (FE773_08245): 50S ribosomal protein L19 [K02884]
rplT (FE773_08175): 50S ribosomal protein L20 [K02887]
rplU (FE773_02425): 50S ribosomal protein L21 [K02888]
FE773_01945: 50S ribosomal protein L22 [K02890]
FE773_01930: 50S ribosomal protein L23 [K02892]
FE773_01975: 50S ribosomal protein L24 [K02895]
FE773_04515: 50S ribosomal protein L25/general stress protein Ctc [K02897]
FE773_02430: 50S ribosomal protein L27 [K02899]
rpmB (FE773_02155): 50S ribosomal protein L28 [K02902]
FE773_01960: 50S ribosomal protein L29 [K02904]
rpmE (FE773_03285): 50S ribosomal protein L31 [K02909]
FE773_08150: 50S ribosomal protein L32 [K02911]
rpmG (FE773_00100): 50S ribosomal protein L33 [K02913]
FE773_06725: 50S ribosomal protein L34 [K02914]
rpmI (FE773_08170): 50S ribosomal protein L35 [K02916]
rpmJ (FE773_01550): 50S ribosomal protein L36 [K02919]
FE773_00760: 16S ribosomal RNA [K01977]
FE773_00165: 16S ribosomal RNA [K01977]
FE773_02030: 16S ribosomal RNA [K01977]
FE773_03695: 16S ribosomal RNA [K01977]
FE773_00745: 23S ribosomal RNA [K01980]
FE773_02045: 23S ribosomal RNA [K01980]
FE773_03710: 23S ribosomal RNA [K01980]
FE773_00150: 23S ribosomal RNA [K01980]
rrf (FE773_00145): 5S ribosomal RNA [K01985]
rrf (FE773_00740): 5S ribosomal RNA [K01985]
rrf (FE773_02050): 5S ribosomal RNA [K01985]
rrf (FE773_03715): 5S ribosomal RNA [K01985]

Name of this pathway: Ribosome - Caminibacter mediatlanticus
KEGG pathway cmed03010
Class: Genetic Information Processing > Translation
